Gravity sensing and statolith sedimentation

Organism: Aegilops tauschii
Source: Plant Reactome R-ATA-9924494; GO: gravitropism (GO:0009630)

Inferred computationally, by protein orthology, from the curated rice pathway; names of forms and residue numbers follow that pathway's proteins.

Parent pathway: Root gravitropism; Shoot gravitropism: development, growth, and architecture of shoot in response to gravity

Steps (the source gives no order; links and order are inferred where one step's product is used by another):

(1) PIN2 [endosome] PIN2 [plasma membrane]
Inputs: PIN2 (LOC109754785) [endosome]
Outputs: LOC109754785 [plasma membrane]
Positive regulators: VLN2 (LOC109760548) [cytosol]
Next: step 2

(2) Auxin efflux transport (plasma membrane)
Inputs: IAA(-) [cytosol]
Outputs: IAA(-) [periplasmic space]
Catalyst: LOC109754785 [plasma membrane]
Where:
  IAA(-) = indole-3-acetate
Follows, from another pathway: Polar auxin transport

Genes (2): LOC109754785, LOC109760548